Organism: Trochodendron aralioides
Source: MapMan bin assignment (PLAZA 5.0)

Male germ division (10):
TAR625G0918, TAR625G1147, TAR628G0768, TAR381G0686, TAR381G0565, TAR629G0274, TAR636G0792, TAR633G1533, TAR636G2370, TAR636G0894

Gamete fusion (9):
TAR628G1528 TAR381G0734 TAR381G0522 TAR374G1635 TAR636G0683 TAR381G1172 TAR381G0944 TAR628G0448 TAR375G0646

Central fertilization (3):
TAR362G0278, TAR362G0537, TAR633G0440

Embryogenesis (11):
TAR111G0001 TAR636G2464 TAR623G0700 TAR629G1601 TAR369G0810 TAR705G0001 TAR633G2666 TAR629G1838 TAR629G0745 TAR627G0849 TAR365G0722

MapMan bin: Cell cycle organisation > germline development
Identifier: 13.7
Parent bin: Cell cycle organisation
Child terms with annotated genes: Cell cycle organisation > germline development > male germ cell division (10); Cell cycle organisation > germline development > gamete fusion (9); Cell cycle organisation > germline development > central cell fertilization (3); Cell cycle organisation > germline development > embryogenesis (11)
